A KEGG organism pathway
Organism: Mesocricetus auratus (golden hamster) (Eukaryotes > Animals > Mammals > Rodents)
The steps and any description are KEGG's general ones. This genome's genes are matched to them by orthology.

Interactions and regulation (reference wiring, genes placed by orthology):
* Hif1a induces expression of Cd274.
* Egf activates Egfr.
* Egfr activates Hras group (Hras, Kras, Nras, 121137054 [NRAS]) and Pik3cb group (Pik3cb, Pik3cd, Pik3ca, Pik3r2, Pik3r1, 101831400 [PIK3R1_2_3]).
* Pik3cb group activates Phosphatidylinositol-3,4,5-trisphosphate.
* Phosphatidylinositol-3,4,5-trisphosphate activates Akt2/Akt1/Akt3.
* Akt2/Akt1/Akt3 activates Chuk/Ikbkb/Ikbkg by phosphorylation.
* Akt2/Akt1/Akt3 indirectly activates Mtor.
* Mtor activates Rps6kb2/Rps6kb1 by phosphorylation.
* Chuk/Ikbkb/Ikbkg phosphorylates Nfkbib/Nfkbia/Nfkbie.
* Nfkbib/Nfkbia/Nfkbie dissociates from Nfkb1/Rela.
* Nfkb1/Rela induces expression of Cd274.
* Hras group activates Raf1.
* Raf1 activates Map2k1/Map2k2 by phosphorylation.
* Map2k1/Map2k2 activates Mapk1/Mapk3 by phosphorylation.
* Mapk1/Mapk3 activates Fos/Jun.
* Fos/Jun induces expression of Cd274.
* Eml4/Alk activates Hras group and Pik3cb group.
* Pten has lost its interaction with Phosphatidylinositol-3,4,5-trisphosphate.
* Ifng activates Ifngr1/Ifngr2.
* Ifngr1/Ifngr2 activates Hras group, Pik3cb group and Jak1/Jak2.
* Jak1/Jak2 activates Stat1/Stat3 by phosphorylation.
* Stat1/Stat3 induces expression of Cd274.
* Tlr2/Tlr4/Tlr9 activates the complex of Myd88 + Tirap and the complex of Ticam1 + Ticam2.
* The complex of Myd88 + Tirap indirectly activates Traf6.
* Traf6 indirectly activates Map2k1/Map2k2.
* Mapk1/Mapk3 activates Nfatc1/Nfatc2/Nfatc3.
* Nfatc1/Nfatc2/Nfatc3 induces expression of Cd274.
* The complex of Ticam1 + Ticam2 indirectly activates Chuk/Ikbkb/Ikbkg.
* Nfkb1/Rela dissociates from Nfkbib/Nfkbia/Nfkbie.
* Cd274 activates Pdcd1.
* Pdcd1 binds Ptpn6/Ptpn11.
* Ptpn6/Ptpn11 indirectly induces expression of Batf3/Batf/Batf2.
* Ptpn6/Ptpn11 indirectly inhibits Csnk2a2 group (Csnk2a2, Csnk2a1, Csnk2b, 121136945 [CSNK2A]).
* Ptpn6/Ptpn11 inhibits Prkcq.
* Ptpn6/Ptpn11 inhibits Pik3cb group, 101833852 [ZAP70] and Mapk1/Mapk3 by dephosphorylation.
* Csnk2a2 group inhibits Pten.
* Pten inhibits Phosphatidylinositol-3,4,5-trisphosphate by dephosphorylation.
* 101833852 [ZAP70] activates Lat by phosphorylation.
* Lat binds Plcg1.
* Plcg1 activates D-myo-Inositol 1,4,5-trisphosphate and Diacylglycerol.
* Diacylglycerol activates Rasgrp1.
* Rasgrp1 activates Hras group.
* Mapk1/Mapk3 activates Fos/Jun by phosphorylation.
* Akt2/Akt1/Akt3 activates Jun.
* Jun activates Fos/Jun.
* Prkcq activates Nfkb1/Rela.
* Cd4 binds Lck.
* Lck activates 101833852 [ZAP70] by phosphorylation.
* Cd247 indirectly activates Pik3cb group.
* Cd247 activates Map3k3.
* Map3k3 activates Map2k3 and Map2k6 by phosphorylation.
* Map2k6 activates Mapk14 group (Mapk14, Mapk13, Mapk11, Mapk12) by phosphorylation.
* Map2k3 activates Mapk14 group by phosphorylation.
* Calcium cation activates Ppp3cc group (Ppp3cc, Ppp3ca, Ppp3cb, Ppp3r1, Ppp3r2) and Rasgrp1.
* Ppp3cc group activates Nfatc2/Nfatc1/Nfatc3 by dephosphorylation.
* Cd28 activates Pik3cb group and Prkcq.

Genes:
* Hif1a (101833248): hypoxia-inducible factor 1-alpha isoform X1 [K08268]
* Egf (101830366): pro-epidermal growth factor [K04357]
* Egfr (101838749): epidermal growth factor receptor isoform X2 [K04361; EC 2.7.10.1]
* Hras (101838968): GTPase HRas isoform X1 [K02833]
* Kras (101835944): GTPase KRas isoform X1 [K07827]
* Nras (101841999): GTPase NRas isoform X1 [K07828]
* 121137054: GTPase NRas-like [K07828]
* Raf1 (101843997): RAF proto-oncogene serine/threonine-protein kinase isoform X2 [K04366; EC 2.7.11.1]
* Map2k1 (101831139): dual specificity mitogen-activated protein kinase kinase 1 isoform X1 [K04368; EC 2.7.12.2]
* Map2k2 (101822879): dual specificity mitogen-activated protein kinase kinase 2 isoform X1 [K04369; EC 2.7.12.2]
* Mapk1 (101825943): mitogen-activated protein kinase 1 [K04371; EC 2.7.11.24]
* Mapk3 (101841668): LOW QUALITY PROTEIN: mitogen-activated protein kinase 3 [K04371; EC 2.7.11.24]
* Fos (101831721): proto-oncogene c-Fos [K04379]
* Jun (101829259): transcription factor AP-1 [K04448]
* Eml4 (101837344): echinoderm microtubule-associated protein-like 4 isoform X1 [K15420]
* Alk (101826367): LOW QUALITY PROTEIN: ALK tyrosine kinase receptor [K05119; EC 2.7.10.1]
* Pik3r2 (101829045): phosphatidylinositol 3-kinase regulatory subunit beta isoform X2 [K02649]
* Pik3r1 (101835039): phosphatidylinositol 3-kinase regulatory subunit alpha isoform X1 [K02649]
* 101831400: phosphatidylinositol 3-kinase regulatory subunit gamma isoform X1 [K02649]
* Pik3cb (101823280): phosphatidylinositol 4,5-bisphosphate 3-kinase catalytic subunit beta isoform [K00922; EC 2.7.1.153]
* Pik3cd (101828739): phosphatidylinositol 4,5-bisphosphate 3-kinase catalytic subunit delta isoform isoform X4 [K00922; EC 2.7.1.153]
* Pik3ca (101843471): phosphatidylinositol 4,5-bisphosphate 3-kinase catalytic subunit alpha isoform [K00922; EC 2.7.1.153]
* Pten (101825008): phosphatidylinositol 3,4,5-trisphosphate 3-phosphatase and dual-specificity protein phosphatase PTEN [K01110; EC 3.1.3.16, 3.1.3.48, 3.1.3.67]
* Akt2 (101842312): RAC-beta serine/threonine-protein kinase isoform X1 [K04456; EC 2.7.11.1]
* Akt1 (101825464): RAC-alpha serine/threonine-protein kinase [K04456; EC 2.7.11.1]
* Akt3 (101840296): RAC-gamma serine/threonine-protein kinase [K04456; EC 2.7.11.1]
* Mtor (101835701): serine/threonine-protein kinase mTOR isoform X1 [K07203; EC 2.7.11.1]
* Rps6kb2 (101828677): ribosomal protein S6 kinase beta-2 isoform X1 [K04688; EC 2.7.11.1]
* Rps6kb1 (101839046): ribosomal protein S6 kinase beta-1 isoform X1 [K04688; EC 2.7.11.1]
* Chuk (101837015): inhibitor of nuclear factor kappa-B kinase subunit alpha isoform X1 [K04467; EC 2.7.11.10]
* Ikbkb (101834429): inhibitor of nuclear factor kappa-B kinase subunit beta isoform X2 [K07209; EC 2.7.11.10]
* Ikbkg (101824046): NF-kappa-B essential modulator isoform X1 [K07210]
* Nfkbia (101835014): NF-kappa-B inhibitor alpha [K04734]
* Nfkbib (101831453): NF-kappa-B inhibitor beta [K02581]
* Nfkbie (101837689): NF-kappa-B inhibitor epsilon [K05872]
* Nfkb1 (101839499): nuclear factor NF-kappa-B p105 subunit isoform X1 [K02580]
* Rela (101831177): transcription factor p65 isoform X1 [K04735]
* Ifng (101825431): interferon gamma precursor [K04687]
* Ifngr1 (101827289): interferon gamma receptor 1 [K05132]
* Ifngr2 (101828108): interferon gamma receptor 2 isoform X1 [K05133]
* Jak1 (101843653): tyrosine-protein kinase JAK1 [K11217; EC 2.7.10.2]
* Jak2 (101831977): tyrosine-protein kinase JAK2 [K04447; EC 2.7.10.2]
* Stat1 (101827798): signal transducer and activator of transcription 1-alpha/beta [K11220]
* Stat3 (101834358): signal transducer and activator of transcription 3 isoform X1 [K04692]
* Tlr2 (101838156): toll-like receptor 2 isoform X1 [K10159]
* Tlr4 (101824088): toll-like receptor 4 [K10160]
* Tlr9 (101844198): toll-like receptor 9 [K10161]
* Tirap (101839883): toll/interleukin-1 receptor domain-containing adapter protein isoform X2 [K05403]
* Myd88 (101828578): myeloid differentiation primary response protein MyD88 [K04729]
* Traf6 (101830563): TNF receptor-associated factor 6 [K03175; EC 2.3.2.27]
* Nfatc1 (101844781): nuclear factor of activated T-cells, cytoplasmic 1 isoform X1 [K04446]
* Nfatc2 (101823473): nuclear factor of activated T-cells, cytoplasmic 2 isoform X2 [K17332]
* Nfatc3 (101823564): nuclear factor of activated T-cells, cytoplasmic 3 isoform X1 [K17333]
* Ticam1 (101834348): TIR domain-containing adapter molecule 1 [K05842]
* Ticam2 (101833053): TIR domain-containing adapter molecule 2 [K05409]
* Cd274 (101830642): programmed cell death 1 ligand 1 isoform X1 [K06745]
* Pdcd1 (101831062): programmed cell death protein 1 [K06744]
* Ptpn6 (110340160): tyrosine-protein phosphatase non-receptor type 6 isoform X1 [K05697; EC 3.1.3.48]
* Ptpn11 (101833009): tyrosine-protein phosphatase non-receptor type 11 isoform X1 [K07293; EC 3.1.3.48]
* Batf3 (101842382): basic leucine zipper transcriptional factor ATF-like 3 [K09034]
* Batf (101831191): basic leucine zipper transcriptional factor ATF-like [K09034]
* Batf2 (121141382): basic leucine zipper transcriptional factor ATF-like 2 isoform X1 [K09034]
* 121136945: casein kinase II subunit alpha'-like isoform X1 [K03097; EC 2.7.11.1]
* Csnk2a2 (101842272): casein kinase II subunit alpha' isoform X1 [K03097; EC 2.7.11.1]
* Csnk2a1 (101826793): LOW QUALITY PROTEIN: casein kinase II subunit alpha [K03097; EC 2.7.11.1]
* Csnk2b (101824764): casein kinase II subunit beta isoform X2 [K03115]
* Cd4 (101836856): T-cell surface glycoprotein CD4 isoform X1 [K06454]
* Lck (101837225): tyrosine-protein kinase Lck [K05856; EC 2.7.10.2]
* Cd3e (101836794): T-cell surface glycoprotein CD3 epsilon chain [K06451]
* Cd3g (101829421): T-cell surface glycoprotein CD3 gamma chain [K06452]
* Cd247 (101835063): T-cell surface glycoprotein CD3 zeta chain isoform X1 [K06453]
* Cd3d (101836347): T-cell surface glycoprotein CD3 delta chain precursor [K06450]
* 101833852: tyrosine-protein kinase ZAP-70 isoform X1 [K07360; EC 2.7.10.2]
* Map3k3 (101832971): mitogen-activated protein kinase kinase kinase 3 [K04421; EC 2.7.11.25]
* Map2k3 (101838194): dual specificity mitogen-activated protein kinase kinase 3 isoform X1 [K04432; EC 2.7.12.2]
* Map2k6 (101833237): dual specificity mitogen-activated protein kinase kinase 6 isoform X1 [K04433; EC 2.7.12.2]
* Mapk14 (101824303): mitogen-activated protein kinase 14 isoform X1 [K04441; EC 2.7.11.24]
* Mapk13 (101824910): mitogen-activated protein kinase 13 [K04441; EC 2.7.11.24]
* Mapk11 (101826592): mitogen-activated protein kinase 11 isoform X1 [K04441; EC 2.7.11.24]
* Mapk12 (101833914): mitogen-activated protein kinase 12 [K04441; EC 2.7.11.24]
* Lat (101825439): linker for activation of T-cells family member 1 isoform X1 [K07362]
* Plcg1 (101824564): LOW QUALITY PROTEIN: 1-phosphatidylinositol 4,5-bisphosphate phosphodiesterase gamma-1 [K01116; EC 3.1.4.11]
* Ppp3cc (101833150): serine/threonine-protein phosphatase 2B catalytic subunit gamma isoform isoform X1 [K04348; EC 3.1.3.16]
* Ppp3ca (101838431): serine/threonine-protein phosphatase 2B catalytic subunit alpha isoform isoform X1 [K04348; EC 3.1.3.16]
* Ppp3cb (101840210): serine/threonine-protein phosphatase 2B catalytic subunit beta isoform isoform X1 [K04348; EC 3.1.3.16]
* Ppp3r1 (121134668): calcineurin subunit B type 1 isoform X1 [K06268]
* Ppp3r2 (106021831): calcineurin subunit B type 2 [K06268]
* Rasgrp1 (101844509): RAS guanyl-releasing protein 1 [K04350]
* Cd28 (101842150): T-cell-specific surface glycoprotein CD28 [K06470]
* Prkcq (101836283): protein kinase C theta type isoform X1 [K18052; EC 2.7.11.13]

Compounds on the reference map, across all species:
Calcium cation; Diacylglycerol; D-myo-Inositol 1,4,5-trisphosphate; Phosphatidylinositol-3,4,5-trisphosphate

Name of this pathway: PD-L1 expression and PD-1 checkpoint pathway in cancer - Mesocricetus auratus (golden hamster)
KEGG pathway maua05235
Class: Human Diseases > Cancer: overview

Programmed cell death 1 (PD1) and its ligand (PDL1) are key regulatory physiological immune checkpoints that maintain self-tolerance in the organism by regulating the degree of activation of T and B  cells amongst other immune cell types. In solid tumors, the PD-1/PD-L1 inhibitory pathway can be (mis-)used to silence the immune system by increasing the expression of PD-L1 on the tumor cell surface. Up-regulation of PD-L1 is caused by activation of pro-survival pathways MAPK and PI3K/Akt as well as transcriptional factors HIF-1, STAT3 and NF-kappa B. The MAPK and PI3K signalling pathways are activated by gene mutations and growth factors. PD-L1 on tumor cells may then engage the PD-1 receptors resulting in suppression of T-cell mediated immune response. Therapeutic antibodies blocking the PD-1/PD-L1 pathway by targeting PD-L1 or PD-1 are highly effective in rescuing T cell anti-tumor effector functions.

Related pathways:
* MAPK signaling pathway; Calcium signaling pathway; HIF-1 signaling pathway; PI3K-Akt signaling pathway; Cell adhesion molecules; Toll-like receptor signaling pathway; T cell receptor signaling pathway
